# Propanoate metabolism - Brakhagea aquatica SH501
KEGG pathway baqt00640
Organism: Brakhagea aquatica SH501
The steps and any description are KEGG's general ones. This genome's genes are matched to them by orthology.
Only part of this genome's gene assignments is listed here.
Class: Metabolism > Carbohydrate metabolism

## Reactions
Propanoyl phosphate <=> Propanoyl-CoA. Propanoyl-CoA + Orthophosphate <=> Propanoyl phosphate + CoA (R00921, EC 2.3.1.8). Catalysed by putative phosphotransacetylase: pduL (SH501x_004943).
